Phenylalanine metabolism - Candidatus Bathyarchaeota archaeon BA2
KEGG pathway barb00360
Organism: Candidatus Bathyarchaeota archaeon BA2 (Prokaryotes > Archaea > Bathyarchaeota > unclassified Bathyarchaeota)
Genes are placed on KEGG's reference pathway by orthology. The organism may not use every step.
Only part of this genome's gene assignments is listed here.
Class: Metabolism > Amino acid metabolism

Reactions
  Phenylpyruvate <=> L-Phenylalanine. L-Phenylalanine + 2-Oxoglutarate <=> Phenylpyruvate + L-Glutamate (R00694, EC 2.6.1.1, 2.6.1.9). Catalysed by aspartate aminotransferase: aspC_1 (AOA66_0838); histidinol-phosphate aminotransferase: aspC_2 (AOA66_0887).
